Lysine biosynthesis in Candidatus Rhabdochlamydia porcellionis 15C

Genome GCF_015356815.2 (Chlamydiota); 6 of 12 orthologous groups present.

- MetL1, Aspartate kinase (COG0527; EC 2.7.2.4): RHAB15C_RS04875 (WP_194844855.1, 260 aa)
- Asd, Aspartate-semialdehyde dehydrogenase (COG0136; EC 1.2.1.11): RHAB15C_RS05970 (WP_194845242.1, 336 aa)
- DapA, 4-hydroxy-tetrahydrodipicolinate synthase (COG0329; EC 4.3.3.7): RHAB15C_RS00065 (WP_220716047.1, 298 aa)
- DapB, 4-hydroxy-tetrahydrodipicolinate reductase (COG0289; EC 1.17.1.8): RHAB15C_RS05615 (WP_194844729.1, 248 aa)
- DapF, Diaminopimelate epimerase (COG0253; EC 5.1.1.7): RHAB15C_RS01200 (WP_194845521.1, 257 aa)
- LysA, Diaminopimelate decarboxylase (COG0019; EC 4.1.1.20): RHAB15C_RS06925 (WP_194844615.1, 402 aa)
Not found in this genome: DapD (COG2171), AbgB (COG1473), ARO8 (COG1167), LysX (COG0189), Lys2b (COG3320), Saccharopine reductase (COG1748)
